Organism: Janibacter indicus YFY001, genome GCF_001889125.1 (Actinomycetota); 6 of 9 orthologous groups of one pathway present.

- SecA, Preprotein translocase subunit SecA (COG0653): ASJ30_RS11175 (WP_072625154.1, 929 aa)
- SecE, Preprotein translocase subunit SecE (COG0690): ASJ30_RS02735 (WP_072623745.1, 85 aa)
- SecY, Preprotein translocase subunit SecY (COG0201): ASJ30_RS02945 (WP_072623781.1, 440 aa)
- Srp, Signal recognition particle GTPase Srp/Ffh (COG0541): ASJ30_RS05005 (WP_072624124.1, 543 aa)
- FtsY, Signal recognition particle GTPase FtsY (COG0552): ASJ30_RS04970 (WP_072624119.1, 474 aa)
- YidC, Membrane protein insertase Oxa1/YidC/SpoIIIJ (COG0706): ASJ30_RS16510 (WP_083546244.1, 346 aa)
Not found in this genome: SecB (COG1952), SecG (COG1314), Oxa1 (COG1422)

Pathway or system: Sec pathway.
